Organism: Physcomitrium patens
Source: MapMan bin assignment (PLAZA 5.0)

Genes assigned to this bin (1):
- LOC112277038 (uncharacterized LOC112277038)

MapMan bin: RNA biosynthesis > RNA polymerase II-dependent transcription > RNA polymerase-II assembly and nuclear import > assembly factor (RPAP3)
Identifier: 15.3.1.1
Parent bin: RNA biosynthesis > RNA polymerase II-dependent transcription > RNA polymerase-II assembly and nuclear import
